Synthesis and degradation of ketone bodies in Drosophila melanogaster
Subsystem of BMID000000141998_fly (Mouse-GEM), a genome-scale metabolic model of Drosophila melanogaster. It holds 4 reactions and 9 genes.
The model file names no subsystems; reactions are grouped by the subsystem or pathway that their identifiers have in BiGG, VMH, KEGG or MetaCyc, so a group may be only a fragment of its pathway.

1. 1 (R)-3-hydroxybutanoate + 1 NAD(+) = 1 H(+) + 1 NADH(2-) + 1 acetoacetate, EC 1.1.1.30
   NAD(+) + (R)-3-hydroxybutanoate ⇌ H(+) + NADH(2-) + acetoacetate  (intracellular)
   Genes: Dmel_CG12068_i or Dmel_CG13377_i or MetaCyc_FBGN0040369_MONOMER_i or MetaCyc_FBGN0039695_MONOMER_i
   KEGG R01361
   Note: BIGG: BDH, BDHm
BIOPATH: RXN00981
BRENDA: BR29293, BS188032, BS394975
KEGG: R01361
METACYC: 3-HYDROXYBUTYRATE-DEHYDROGENASE-RXN
MXNREF: MNXR943
REACTOME: REACT_101716, REACT_105953, REACT_112566, REACT_114460, REACT_136087, REACT_137468, REACT_144742, REACT_1493, REACT_153705, REACT_159986, REACT_30319, REACT_31121, REACT_32814, REACT_631, REACT_79569, REACT_80046, REACT_84906, REACT_85059, REACT_87020, REACT_87253, REACT_87733, REACT_91670
RHEA: 20521, 20522, 20523, 20524
SEED: rxn00992

2. 1 acetoacetate + 1 acetyl-CoA(4-) = 1 (3S)-3-hydroxy-3-methylglutaryl-CoA(5-), EC 4.1.3.4
   acetyl-CoA(4-) + acetoacetate → (3S)-3-hydroxy-3-methylglutaryl-CoA(5-)  (intracellular)
   Genes: Dmel_CG10399_i or MetaCyc_FBGN0031877_MONOMER_i
   KEGG R01360
   Note: BIGG: HMGL, HMGLm, HMGLx
BIOPATH: RXN00934
BRENDA: BR395
KEGG: R01360
METACYC: HYDROXYMETHYLGLUTARYL-COA-LYASE-RXN
MXNREF: MNXR2984
REACTOME: REACT_100202, REACT_105243, REACT_108952, REACT_110033, REACT_110966, REACT_112872, REACT_153440, REACT_2103, REACT_29720, REACT_89433, REACT_89594, REACT_91737, REACT_99837, REACT_99898
RHEA: 24404, 24405, 24406, 24407
SEED: rxn00991
UPA: UCR01360, UER00863

3. 1 H(+) + 1 CoA + 1 (3S)-3-hydroxy-3-methylglutaryl-CoA(5-) = 1 acetoacetyl-CoA(4-) + 1 H2O + 1 acetyl-CoA(4-), EC 2.3.3.10, 4.1.3.5
   H(+) + CoA + (3S)-3-hydroxy-3-methylglutaryl-CoA(5-) → H2O + acetyl-CoA(4-) + acetoacetyl-CoA(4-)  (intracellular)
   Genes: Dmel_CG4311_i
   KEGG R01978
   Note: BIGG: HMGCOAS, HMGCOASi, HMGCOASim, HMGCOASm
BIOPATH: RXN00820
BRENDA: BR44119
KEGG: R01978
MXNREF: MNXR2982
REACTOME: REACT_101903, REACT_102052, REACT_109586, REACT_110029, REACT_128213, REACT_159903, REACT_28230, REACT_30057, REACT_34375, REACT_34666, REACT_83340, REACT_86628, REACT_88290, REACT_91175, REACT_91924, REACT_9443, REACT_95812, REACT_96349
RHEA: 10188, 10189, 10190, 10191
SEED: rxn01454
UPA: UCR01978, UER00102

4. 1 acetoacetate + 1 succinyl-CoA(5-) = 1 acetoacetyl-CoA(4-) + 1 succinate(2-), EC 2.8.3.5
   succinyl-CoA(5-) + acetoacetate ⇌ succinate(2-) + acetoacetyl-CoA(4-)  (intracellular)
   Genes: Dmel_CG1140_i or Dmel_CG1140_2_i
   KEGG R00410
   Note: BIGG: OCOAT1, OCOAT1m, OCOAT1r
BIOPATH: RXN01300
BRENDA: BS360598
KEGG: R00410
MXNREF: MNXR3946
REACTOME: REACT_110993, REACT_112252, REACT_115409, REACT_155355, REACT_1796, REACT_31223, REACT_33458, REACT_81222, REACT_82464, REACT_86080, REACT_88464, REACT_89608, REACT_95458
RHEA: 25480, 25481, 25482, 25483
SEED: rxn00290
UPA: UCR00410, UER00894, UER01000

Genes: Dmel_CG4311_i, Dmel_CG10399_i, MetaCyc_FBGN0031877_MONOMER_i, Dmel_CG12068_i, Dmel_CG13377_i, MetaCyc_FBGN0040369_MONOMER_i, MetaCyc_FBGN0039695_MONOMER_i, Dmel_CG1140_i, Dmel_CG1140_2_i